Citric Acid Cycle in Paenibacillus gorillae
Subsystem of EMBL GEMs Paenibacillus gorillae, a genome-scale metabolic model of Paenibacillus gorillae. It holds 10 reactions and 11 genes.
The model file names no subsystems; reactions are grouped by the subsystem or pathway that their identifiers have in BiGG, VMH, KEGG or MetaCyc, so a group may be only a fragment of its pathway.

- Fumarate + H2O <-> L-Malate in the cytosol. Fumarase (EC 4.2.1.2), encoded by WP_042167341.1.
- L-Malate + Nicotinamide adenine dinucleotide <-> H+ + Nicotinamide adenine dinucleotide - reduced + Oxaloacetate in the cytosol. Malate dehydrogenase (EC 1.1.1.37), encoded by WP_042164951.1.
- Acetyl-CoA + H2O + Oxaloacetate -> Citrate + Coenzyme A + H+ in the cytosol. Citrate synthase (EC 2.3.3.3), encoded by WP_042164955.1.
- Citrate <-> Isocitrate in the cytosol. Aconitase (EC 4.2.1.3), encoded by WP_042162925.1.
- Cis-Aconitate + H2O <-> Isocitrate in the cytosol. Aconitase (half-reaction B, Isocitrate hydro-lyase) (EC 4.2.1.3), encoded by WP_042162925.1.
- Isocitrate + Nicotinamide adenine dinucleotide phosphate <-> 2-Oxoglutarate + CO2 + Nicotinamide adenine dinucleotide phosphate - reduced in the cytosol. Isocitrate dehydrogenase (NADP) (EC 1.1.1.42), encoded by WP_042164953.1.
- 2-Oxoglutarate + Coenzyme A + Nicotinamide adenine dinucleotide -> CO2 + Nicotinamide adenine dinucleotide - reduced + Succinyl-CoA in the cytosol. 2-Oxogluterate dehydrogenase (EC 2.3.1.61), encoded by WP_042161824.1 and WP_042165129.1 and WP_081735302.1.
- ATP + Coenzyme A + Succinate <-> ADP + Phosphate + Succinyl-CoA in the cytosol. Succinyl-CoA synthetase (ADP-forming) (EC 6.2.1.5), encoded by WP_042160439.1 and WP_042160441.1.
- Citrate <-> Cis-Aconitate + H2O in the cytosol. Aconitase (half-reaction A, Citrate hydro-lyase) (EC 4.2.1.3), encoded by WP_042162925.1.
- L-Malate + Ubiquinone-8 -> Oxaloacetate + Ubiquinol-8 in the cytosol. Malate dehydrogenase (ubiquinone 8 as acceptor), encoded by WP_042161044.1.